Lipoprotein biosynthesis (signal peptide cleavage) in Paracoccus aurantiacus

Class: Protein modification. Proteins placed by automatic annotation (unreviewed entries).

Other members. Genes: lspA (FQV27_17615, A0A5C6RQB9), lspA (FQV27_06030, A0A5C6S6Q9), lspA (FQV27_01800, A0A5C6SBH4)
